Cadherin signaling - Ziziphus jujuba (Chinese jujube)
KEGG pathway zju04519
Organism: Ziziphus jujuba (Chinese jujube) (Eukaryotes > Plants > Eudicots > Buckthorn family)
Derived from the reference map by orthology, which does not show that the pathway is active here.

[Interactions and regulation (reference wiring, genes placed by orthology)]
The complex of 107425108 [C3ORF10] + 107420420 [NCKAP1] + 107417912 [CYFIP] activates 107424250 [ARPC5] group (107424250 [ARPC5], 107422420 [ARPC4], 107407198 [ARPC3], 107416377 [ARPC1A_B], 107428515 [ACTR3], 107403497 [ACTR2], 107407273 [ARPC2]).
107432800 [MAP2K1] activates 107411133 [ERK] by phosphorylation.
The complex of 107425108 [C3ORF10] + 107420420 [NCKAP1] + 107417912 [CYFIP] activates 107424250 [ARPC5] group.

[Genes]
107410932: rac-like GTP-binding protein RAC13 [K04392]
107418460: rac-like GTP-binding protein 3 [K04392]
107420406: rac-like GTP-binding protein RAC1 [K04392]
107424469: rac-like GTP-binding protein RHO1 [K04392]
107427496: rac-like GTP-binding protein 5 [K04392]
107431777: rac-like GTP-binding protein ARAC7 [K04392]
132803647: rac-like GTP-binding protein RAC2 isoform X2 [K04392]
107412572: shaggy-related protein kinase kappa [K03083; EC 2.7.11.26]
107416576: histone acetyltransferase HAC12 isoform X1 [K04498; EC 2.3.1.48]
107428074: histone acetyltransferase HAC1 isoform X1 [K04498; EC 2.3.1.48]
107423921: MOB kinase activator-like 1A [K06685]
107434360: MOB kinase activator-like 1A [K06685]
107432800: mitogen-activated protein kinase kinase 6 [K04368; EC 2.7.12.2]
107411133: mitogen-activated protein kinase homolog NTF6 [K04371; EC 2.7.11.24]
107411359: LOW QUALITY PROTEIN: 14-3-3-like protein
107416568: 14-3-3-like protein
107420766: 14-3-3-like protein [K06630]
107420841: 14-3-3 protein 7 [K06630]
107425173: 14-3-3-like protein G-BOX factor 14 kappa isoform X1 [K06630]
107427624: 14-3-3 protein 6 [K06630]
107428883: 14-3-3-like protein GF14 iota isoform X1 [K06630]
107420420: protein NAP1 isoform X1 [K05750]
107417912: protein PIR [K05749]
107425108: protein BRICK 1 [K05752]
107403497: actin-related protein 2 [K17260]
107428515: actin-related protein 3 [K18584]
107416377: actin-related protein 2/3 complex subunit 1B [K05757]
107407273: actin-related protein 2/3 complex subunit 2A [K05758]
107407198: actin-related protein 2/3 complex subunit 3 isoform X1 [K05756]
107422420: actin-related protein 2/3 complex subunit 4 isoform X1 [K05755]
107424250: actin-related protein 2/3 complex subunit 5A [K05754]
107418931: presenilin-like protein At2g29900 [K04505; EC 3.4.23.-]
107433021: presenilin-like protein At1g08700 [K04505; EC 3.4.23.-]
107425671: probable gamma-secretase subunit PEN-2 isoform X1 [K06170]
125422178: nicastrin isoform X1 [K06171]
107435967: gamma-secretase subunit APH1-like isoform X1 [K06172]
107410912: serine/threonine-protein phosphatase PP1 isozyme 2 [K06269; EC 3.1.3.16]
107411911: serine/threonine-protein phosphatase PP1 [K06269; EC 3.1.3.16]
107412332: serine/threonine-protein phosphatase PP1 [K06269; EC 3.1.3.16]
107413205: serine/threonine-protein phosphatase PP1 isozyme 2 [K06269; EC 3.1.3.16]
107413213: serine/threonine-protein phosphatase PP1 isozyme 4 [K06269; EC 3.1.3.16]
107422885: serine/threonine-protein phosphatase PP1 isozyme 2 [K06269; EC 3.1.3.16]
107430197: serine/threonine-protein phosphatase PP1 [K06269; EC 3.1.3.16]
107431404: serine/threonine-protein phosphatase PP1 isoform X2 [K06269; EC 3.1.3.16]
